EMBL GEMs Rathayibacter tritici NCPPB 1953, a genome-scale metabolic model of Rathayibacter tritici NCPPB 1953: subsystems with one or two reactions
The model file names no subsystems; reactions are grouped by the subsystem or pathway that their identifiers have in BiGG, VMH, KEGG or MetaCyc, so a group may be only a fragment of its pathway.

1. 3-oxoadipyl-CoA thiolase, EC 2.3.1.174
   CoA + 3-Oxoadipyl-CoA → Acetyl-CoA + Succinyl-CoA  (cytosol)
   Genes: WP_068257252.1
Subsystem: Benzoate degradation

1. Phosphoacetylglucosamine mutase, EC 5.4.2.3
   N-Acetyl-D-glucosamine 6-phosphate ⇌ N-Acetyl-D-glucosamine 1-phosphate  (cytosol)
   Genes: WP_068251535.1
Subsystem: Aminosugars metabolism

1. Acyl-CoA dehydrogenase (butanoyl-CoA), EC 1.3.99.2
   Crotonoyl-CoA + H+ + NADH → Butanoyl-CoA + NAD+  (cytosol)
   Genes: WP_068254255.1
2. Fatty acid  CoA ligase  tetradecanoate
   ATP + CoA + Tetradecanoate (n-C14:0) → AMP + Diphosphate + Tetradecanoyl-CoA (n-C14:0CoA)  (cytosol)
   Genes: WP_068251661.1 or WP_068253372.1 or WP_084415706.1
Subsystem: Fatty Acid Degradation

1. Adenylate kinase (d form)
   DAMP + DATP ⇌ 2 DADP  (cytosol)
   Genes: WP_068251488.1
Subsystem: Nucleotides

1. Phosphoribosylaminoimidazole carboxylase, EC 4.1.1.21
   5-amino-1-(5-phospho-D-ribosyl)imidazole + CO2 ⇌ 5-amino-1-(5-phospho-D-ribosyl)imidazole-4-carboxylate + H+  (cytosol)
   Genes: WP_068254475.1 and WP_068257464.1
Subsystem: IMP Biosynthesis

1. Alcohol dehydrogenase  glycerol  NADP, EC 1.1.1.72
   D-Glyceraldehyde + H+ + NADPH → Glycerol + NADP+  (cytosol)
   Genes: WP_068250185.1 or WP_068251341.1
2. Dihydroxyacetone kinase, EC 2.7.1.29
   ATP + Dihydroxyacetone → ADP + Dihydroxyacetone phosphate + H+  (cytosol)
   Genes: WP_068256223.1
Subsystem: Glycerolipid metabolism

1. S-adenosylmethione:2-demthylmenaquinone methyltransferase (menaquinone 8)
   2-Demethylmenaquinone 8 + S-Adenosyl-L-methionine + H+ → S-Adenosyl-L-homocysteine + Menaquinol 8  (cytosol)
   Genes: WP_084416205.1
Subsystem: Ubiquinone Biosynthesis

1. Amylose hydrolysis by alpha-1,4-amylase
   199 H2O + Amylose (n=300 repeat units, alpha-1,4-glc) → 100 D-Glucose + 100 Maltose  (extracellular space)
   Genes: WP_084416172.1
Subsystem: Starch metabolism

1. Arginase, EC 3.5.3.1
   L-Arginine + H2O → Ornithine + Urea  (cytosol)
   Genes: WP_068252011.1
Subsystem: Urea cycle/amino group metabolism

1. Celluase
   2 H2O + Cellulose (n=6 repeating units) → 3 Cellobiose  (cytosol)
Subsystem: Cellulose Metabolism

1. Dihydroneopterin aldolase
   Dihydroneopterin → Glycolaldehyde + 2 Amino 4 hydroxy 6 hydroxymethyl 7 8 dihydropteridine  (cytosol)
   Genes: WP_068255654.1
Subsystem: Folate biosynthesis

1. DHORD3, EC 1.3.3.1
   (S)-Dihydroorotate + Menaquinone 6 ⇌ Orotate + Menaquinol 6  (cytosol)
   Genes: WP_068252666.1
Subsystem: UTP/CTP de novo Synthesis

1. GTP cyclohydrolase II
   GTP + 3 H2O → Formate + 2 H+ + Diphosphate + 2 5 Diamino 6 hydroxy 4 5 phosphoribosylamino pyrimidine  (cytosol)
   Genes: WP_068254875.1
2. Diaminohydroxyphosphoribosylaminopyrimidine deaminase
   H+ + H2O + 2 5 Diamino 6 hydroxy 4 5 phosphoribosylamino pyrimidine → 5-Amino-6-(5'-phosphoribosylamino)uracil + Ammonium  (cytosol)
   Genes: WP_068254866.1
Subsystem: Riboflavin metabolism

1. 3-hydroxyacyl-CoA dehydratase (3-hydroxyisobutyryl-CoA) (mitochondria), EC 4.2.1.17
   H2O + 2-Methylprop-2-enoyl-CoA → (S)-3-Hydroxyisobutyryl-CoA  (cytosol)
2. 2-oxoisovalerate dehydrogenase (acylating; 3-methyl-2-oxobutanoate), EC 1.2.1.25
   3-Methyl-2-oxobutanoate + CoA + NAD+ → CO2 + NADH + Isobutyryl-CoA  (cytosol)
Subsystem: Valine, leucine and isoleucine degradation

1. Fatty acid biosynthesis (n-C20:0)
   3 H+ + Malonyl-[acyl-carrier protein] + 2 NADPH + Octadecanoyl-ACP (n-C18:0ACP) → Acyl carrier protein + CO2 + H2O + 2 NADP+ + Eicosanoyl-ACP (n-C20:0)  (cytosol)
Subsystem: Fatty acid synthesis

1. Formate dehydrogenase, EC 1.2.1.2
   Formate + NAD+ → CO2 + NADH  (cytosol)
   Genes: WP_068254965.1 and WP_068254966.1
Subsystem: Methane metabolism

1. Glycine-cleavage complex, EC 1.4.4.2
   Glycine + H+ + Lipoylprotein → CO2 + S Aminomethyldihydrolipoylprotein  (cytosol)
   Genes: WP_068254158.1
Subsystem: Glycine, serine and threonine metabolism

1. Glycine cleavage complex, EC 2.1.2.10
   5,6,7,8-Tetrahydrofolate + S Aminomethyldihydrolipoylprotein → 5,10-Methylenetetrahydrofolate + Ammonium + Dihydrolipolprotein  (cytosol)
   Genes: WP_068254164.1
Subsystem: One carbon pool by folate

1. Glucan hydrolysis by beta-1,4- and beta-1,3 glucosidase
   3 H2O + Beta-1,3/1,4-glucan (Barley, n=4, Glc beta1->3,4 Glc) → 4 D-Glucose  (cytosol)
   Genes: WP_084416217.1
2. Glucan hydrolysis by beta-1,4- and beta-1,3 glucosidase
   5 H2O + Beta-1,3/1,4-glucan (Barley, n=6, Glc beta1->3,4 Glc) → 6 D-Glucose  (cytosol)
   Genes: WP_084416217.1
Subsystem: Glucan Metabolism

1. Glycogen hydrolysis by samylases
   1124 H2O + Glycogen (n=1500 repeat units) (glc alpha 1,4/6 glc) → 750 D-Glucose + 375 Maltose  (extracellular space)
   Genes: WP_084416172.1
Subsystem: Glycogen Metabolism

1. Glycolate oxidase, EC 1.1.3.15
   Glycolate + O2 → Glyoxylate + Hydrogen peroxide  (cytosol)
   Genes: WP_068252704.1
Subsystem: Glyoxylate and dicarboxylate metabolism

1. Glutathione peridoxase, EC 1.11.1.9
   2 Reduced glutathione + Hydrogen peroxide → Oxidized glutathione + 2 H2O  (cytosol)
   Genes: WP_068255975.1
Subsystem: Glutathione metabolism

1. HCO3 equilibration reaction, EC 4.2.1.1
   CO2 + H2O ⇌ H+ + Bicarbonate  (cytosol)
   Genes: WP_084416188.1 (can also be spontaneous)
Subsystem: Butanoate metabolism

1. 2-hydroxyhepta-2,4-diene-1,7-dioate isomerase
   2-Hydroxyhepta-2-4-dienedioate ⇌ 2-Oxohept-3-ene-1,7-dioate  (cytosol)
   Genes: WP_068252216.1
Subsystem: Tyrosine metabolism

1. Hydroxymethylglutaryl-CoA lyase, EC 4.1.3.4
   Hydroxymethylglutaryl CoA → Acetoacetate + Acetyl-CoA  (cytosol)
   Genes: WP_068256299.1
Subsystem: Terpenoid backbone biosynthesis

1. Isocitrate transport inout via proton symport
   H+ [extracellular space] + Isocitrate [extracellular space] ⇌ H+ [cytosol] + Isocitrate [cytosol]
   Genes: WP_084415764.1
Subsystem: ICIT transport

1. Potassium transport out via proton antiport
   Potassium [cytosol] + H+ [extracellular space] → H+ [cytosol] + Potassium [extracellular space]
   Genes: WP_068255301.1 or WP_068255304.1 or WP_068255306.1
Subsystem: Channel-type facilitator

1. Laminaribiase
   H2O + Laminaribiose → 2 D-Glucose  (cytosol)
   Genes: WP_084416217.1
Subsystem: Laminarine Metabolism

1. 2C-methyl-D-erythritol 2,4 cyclodiphosphate dehydratase
   2-C-methyl-D-erythritol 2,4-cyclodiphosphate + H+ + Ferredoxin (reduced form 4:2) → 1-hydroxy-2-methyl-2-(E)-butenyl 4-diphosphate + H2O + Ferredoxin (oxidized form 4:2)  (cytosol)
   Genes: WP_068253948.1
2. Phosphopantothenate-cysteine ligase, EC 6.3.2.5
   D-4'-Phosphopantothenate + CTP + L-Cysteine → N-((R)-4-Phosphopantothenoyl)-L-cysteine + CDP + H+ + Phosphate  (cytosol)
   Genes: WP_068252839.1
Subsystem: Vitamins and Cofactor Biosynthesis

1. Myo Inositol 1 phosphate synthase, EC 5.5.1.4
   D-Glucose 6-phosphate → 1D-myo-Inositol 1-phosphate  (cytosol)
   Genes: WP_068250603.1 or WP_068256369.1
Subsystem: Inositol phosphate metabolism

1. Methylmalonate-semialdehyde dehydrogenase (propanol), EC 1.2.1.87
   CoA + NAD+ + Propanal ⇌ H+ + NADH + Propanoyl-CoA  (cytosol)
   Genes: WP_068251181.1
Subsystem: 1 2 Propanediol Catabolism

1. Methylmalonate-semialdehyde dehydrogenase (malonic semialdehyde), EC 1.2.1.27
   CoA + Malonate semialdehyde + NAD+ → Acetyl-CoA + CO2 + NADH  (cytosol)
   Genes: WP_068251181.1
Subsystem: Inositol Metabolism

1. Mannitol dehydrogenase (fructose), EC 1.1.1.67
   NAD+ + D-Mannitol → D-Fructose + H+ + NADH  (cytosol)
   Genes: WP_084415752.1
2. Mannitol dehydrogenase, EC 1.1.1.255
   NAD+ + D-Mannitol ⇌ H+ + D-Mannose + NADH  (cytosol)
   Genes: WP_084415752.1
Subsystem: Mannitol Metabolism

1. MOTS
   Maltoheptaose → Maltooligosyltrehalose  (cytosol)
   Genes: WP_068253033.1
2. MOTH
   H2O + Maltooligosyltrehalose → Maltopentaose + Trehalose  (cytosol)
   Genes: WP_068257218.1
Subsystem: Sugar Metabolism

1. MSHAMID
   H2O + Bimane conjugated mycothiol (mtb) → 1D-myo-inositol 2-deoxy-D-glucopyranoside + Acetyl-cystine-bimane  (cytosol)
   Genes: WP_084416189.1
2. Mycothiol synthase
   Acetyl-CoA + Cys-1D-myo-inositol 2-deoxy-D-glucopyranoside → CoA + Mycothiol (reduced)  (cytosol)
   Genes: WP_068251770.1
Subsystem: Sulfur metabolism

1. NAPRTase, EC 2.4.2.11
   H+ + Nicotinate + 5-Phospho-alpha-D-ribose 1-diphosphate → Nicotinate D-ribonucleotide + Diphosphate  (cytosol)
   Genes: WP_068252109.1
Subsystem: Nicotinate and nicotinamide metabolism

1. Nucleoside diphosphate kinase  ATPIDP, EC 2.7.4.6
   ATP + IDP → ADP + ITP  (cytosol)
   Genes: WP_068253271.1
Subsystem: Purine metabolism

1. Nucleoside-triphosphatase (ATP), EC 3.6.4.9
   ATP + H2O → ADP + H+ + Phosphate  (cytosol)
   Genes: WP_068250976.1 or WP_068254340.1 or WP_068255666.1
2. ATP maintenance requirement, EC 3.6.1.15, 3.6.1.3, 3.6.1.5
   ATP + H2O → ADP + H+ + Phosphate  (cytosol)
   Genes: none (spontaneous)
Subsystem: Biomass and maintenance functions

1. Pyruvate dehydrogenase (lipoamide), EC 1.2.4.1
   H+ + Pyruvate + Lipoamide → CO2 + S-Acetyldihydrolipoamide  (cytosol)
   Genes: WP_068250435.1 or (WP_068250710.1 and WP_068256807.1)
2. Pyruvate dehydrogenase (dihydrolipoamide) reversible, EC 2.3.1.12
   CoA + S-Acetyldihydrolipoamide ⇌ Acetyl-CoA + Dihydrolipoamide  (cytosol)
   Genes: WP_068250713.1
Subsystem: Gluconeogenesis

1. Polyphosphate kinase
   ATP + Diphosphate → ADP + Inorganic triphosphate  (cytosol)
   Genes: WP_068251766.1 or WP_084415929.1
2. Polyphosphate kinase
   ATP + Phosphate → ADP + Diphosphate  (cytosol)
   Genes: WP_084415929.1
Subsystem: Respiration

1. 4'-Phosphopantothenate:L-cysteine ligase, EC 6.3.2.5
   D-4'-Phosphopantothenate + ATP + L-Cysteine → N-((R)-4-Phosphopantothenoyl)-L-cysteine + AMP + H+ + Diphosphate  (cytosol)
   Genes: WP_068252839.1
Subsystem: CoA Biosynthesis

1. Raffinose hydrolyzing enzyme, EC 3.2.1.26
   H2O + Raffinose → D-Fructose + Melibiose  (cytosol)
   Genes: WP_068253095.1
Subsystem: Raffinose Metabolism

1. D sorbitol dehydrogenase  D fructose producing, EC 1.1.1.15
   NAD+ + D-Sorbitol → D-Fructose + H+ + NADH  (cytosol)
   Genes: WP_068256209.1
Subsystem: Fructose and mannose metabolism

1. D sorbitol transport in via proton symport
   H+ [extracellular space] + D-Sorbitol [extracellular space] → H+ [cytosol] + D-Sorbitol [cytosol]
Subsystem: Secondary transporters

1. SHCHCS
   Isochorismate + Succinic semialdehyde → 2-Succinyl-6-hydroxy-2,4-cyclohexadiene-1-carboxylate + Pyruvate  (cytosol)
   Genes: WP_068255361.1
2. SHCHF2
   Fe2+ + Sirohydrochlorin 2 → 2 H+ + Siroheme  (cytosol)
   Genes: WP_068251919.1
Subsystem: Cofactor Metabolism

1. Succinyl-coA reductase (NADPH), EC 1.2.1.76
   H+ + NADPH + Succinyl-CoA ⇌ CoA + NADP+ + Succinic semialdehyde  (cytosol)
   Genes: WP_068254888.1
Subsystem: Oxidoreduction of electron transfer metabolites

1. DTDP-4-dehydrorhamnose reductase, EC 1.1.1.133
   DTDP-L-rhamnose + NADP+ ⇌ DTDP-4-dehydro-6-deoxy-L-mannose + H+ + NADPH  (cytosol)
   Genes: WP_068257455.1
Subsystem: Lipopolysaccharide biosynthesis

1. Hydrogen peroxide reductase (thioredoxin), EC 1.11.1.16
   Hydrogen peroxide + Reduced thioredoxin → 2 H2O + Oxidized thioredoxin  (cytosol)
   Genes: WP_068255975.1 or (WP_068252599.1 and WP_068254341.1) or (WP_068254341.1 and WP_068256722.1)
Subsystem: Cofactor and Prosthetic Group Metabolism

1. Thiaminase, EC 3.5.99.2
   H2O + Thiamin → 4-Amino-5-hydroxymethyl-2-methylpyrimidine + 4-Methyl-5-(2-hydroxyethyl)-thiazole + H+  (cytosol)
Subsystem: Thiamine metabolism

1. Tryptophan transaminase, EC 2.6.1.27
   2-Oxoglutarate + L-Tryptophan ⇌ L-Glutamate + Indolepyruvate  (cytosol)
   Genes: WP_068251101.1 or WP_068251596.1 or WP_068255738.1 or WP_068256724.1
Subsystem: Tryptophan metabolism